Organism: Pelagerythrobacter marensis KCTC 22370, genome GCF_001028625.1 (Alphaproteobacteria); 5 of 5 orthologous groups of one pathway present.

- GcvP1, Glycine cleavage system protein P (pyridoxal-binding), N-terminal domain (COG0403; EC 1.4.4.2): AM2010_RS12860 (WP_047807411.1, 453 aa)
- GcvP2, Glycine cleavage system protein P (pyridoxal-binding), C-terminal domain (COG1003; EC 1.4.4.2): AM2010_RS12865 (WP_047807412.1, 524 aa)
- GcvT, Glycine cleavage system protein T (aminomethyltransferase) (COG0404; EC 2.1.2.10): AM2010_RS12850 (WP_047807409.1, 378 aa)
- GcvH, Glycine cleavage system protein H (lipoate-binding) (COG0509): AM2010_RS12855 (WP_047807410.1, 123 aa)
- Lpd, Dihydrolipoyl dehydrogenase (COG1249; EC 1.8.1.4): AM2010_RS02680 (WP_047805764.1, 465 aa), AM2010_RS04670 (WP_047806090.1, 470 aa), AM2010_RS05100 (WP_047807708.1, 450 aa)

Pathway or system: Glycine cleavage.
